Pathway: Cysteine and methionine metabolism - Lolium perenne (perennial ryegrass)
KEGG pathway lper00270
Organism: Lolium perenne (perennial ryegrass) (Eukaryotes > Plants > Monocots > Grass family)
The steps and any description are KEGG's general ones. This genome's genes are matched to them by orthology.
Class: Metabolism > Amino acid metabolism

Cysteine and methionine are sulfur-containing amino acids. Cysteine is synthesized from serine through different pathways in different organism groups. In bacteria and plants, cysteine is converted from serine (via acetylserine) by transfer of hydrogen sulfide. In animals, methionine-derived homocysteine is used as sulfur source and its condensation product with serine (cystathionine) is converted to cysteine. Cysteine is metabolized to pyruvate in multiple routes. Methionine is an essential amino acid, which animals cannot synthesize. In bacteria and plants, methionine is synthesized from aspartate. S-Adenosylmethionine (SAM), synthesized from methionine and ATP, is a methyl group donor in many important transfer reactions including DNA methylation for regulation of gene expression. SAM may also be used to regenerate methionine in the methionine salvage pathway.

## Methionine salvage pathway (module M00034, complete in this genome)
1. L-Methionine => S-Adenosyl-L-methionine. Orthophosphate + Diphosphate + S-Adenosyl-L-methionine <=> ATP + L-Methionine + H2O (R00177, EC 2.5.1.6). Catalysed by S-adenosylmethionine synthetase: 127342606, 127327031, 127327149.
2. S-Adenosyl-L-methionine => S-Adenosylmethioninamine. S-Adenosyl-L-methionine + H+ <=> S-Adenosylmethioninamine + CO2 (R00178, EC 4.1.1.50). Catalysed by S-adenosylmethionine decarboxylase: 127335416, 127301511, 127307143.
3. S-Adenosylmethioninamine => 5'-Methylthioadenosine. S-Adenosylmethioninamine + Putrescine <=> 5'-Methylthioadenosine + Spermidine (R01920, EC 2.5.1.16). Catalysed by spermidine synthase: 127314029, 127301733, 127307391.
4. 5'-Methylthioadenosine => 5-Methylthio-D-ribose. 5'-Methylthioadenosine + H2O <=> Adenine + 5-Methylthio-D-ribose (R01401, EC 3.2.2.16). Catalysed by 5'-methylthioadenosine nucleosidase: 127311624.
5. 5-Methylthio-D-ribose => S-Methyl-5-thio-D-ribose 1-phosphate. ATP + 5-Methylthio-D-ribose <=> ADP + S-Methyl-5-thio-D-ribose 1-phosphate (R04143, EC 2.7.1.100). Catalysed by 5-methylthioribose kinase: 127337246.
6. S-Methyl-5-thio-D-ribose 1-phosphate <=> S-Methyl-5-thio-D-ribulose 1-phosphate (R04420, EC 5.3.1.23). Catalysed by methylthioribose-1-phosphate isomerase: 127294077.
7. S-Methyl-5-thio-D-ribulose 1-phosphate => 2,3-Diketo-5-methylthiopentyl-1-phosphate. S-Methyl-5-thio-D-ribulose 1-phosphate <=> 2,3-Diketo-5-methylthiopentyl-1-phosphate + H2O (R07392, EC 4.2.1.109). Catalysed by methylthioribulose 1-phosphate dehydratase / enolase-phosphatase E1: 127344746.
8. 2,3-Diketo-5-methylthiopentyl-1-phosphate => 2-Hydroxy-3-keto-5-methylthiopentenyl-1-phosphate. Reaction R07393. No gene is listed for this step.
9. 2-Hydroxy-3-keto-5-methylthiopentenyl-1-phosphate => 1,2-Dihydroxy-5-(methylthio)pent-1-en-3-one. Reaction R07394. No gene is listed for this step.
Alternative to steps 8-9: 2,3-Diketo-5-methylthiopentyl-1-phosphate => 1,2-Dihydroxy-5-(methylthio)pent-1-en-3-one. 2,3-Diketo-5-methylthiopentyl-1-phosphate + H2O <=> 1,2-Dihydroxy-5-(methylthio)pent-1-en-3-one + Orthophosphate (R07395, EC 3.1.3.77). Catalysed by enolase-phosphatase E1: 127296538; methylthioribulose 1-phosphate dehydratase / enolase-phosphatase E1: 127344746.
10. 1,2-Dihydroxy-5-(methylthio)pent-1-en-3-one => 4-Methylthio-2-oxobutanoic acid. 1,2-Dihydroxy-5-(methylthio)pent-1-en-3-one + Oxygen <=> 4-Methylthio-2-oxobutanoic acid + Formate (R07364, EC 1.13.11.54). Catalysed by 1,2-dihydroxy-3-keto-5-methylthiopentene dioxygenase: 127293970, 127296825, 127298961, 127299449.
11. 4-Methylthio-2-oxobutanoic acid => L-Methionine. 4-Methylthio-2-oxobutanoic acid + L-Glutamate <=> L-Methionine + 2-Oxoglutarate (R07396, EC 2.6.1.5). Catalysed by tyrosine aminotransferase: 127295420, 127313798, 127317529, 127305733. Alternatively: L-Glutamine + 4-Methylthio-2-oxobutanoic acid <=> 2-Oxoglutaramate + L-Methionine (R12507, EC 2.6.1.117). Catalysed by L-glutamine---4-(methylsulfanyl)-2-oxobutanoate aminotransferase: 127301807.

## Methionine biosynthesis, aspartate => homoserine => methionine (module M00017, complete in this genome)
1. L-Aspartate => 4-Phospho-L-aspartate. ATP + L-Aspartate <=> ADP + 4-Phospho-L-aspartate (R00480, EC 2.7.2.4). Catalysed by aspartate kinase: 127345479, 127291770, 127291776; bifunctional aspartokinase / homoserine dehydrogenase 1: 127300585.
2. 4-Phospho-L-aspartate => L-Aspartate 4-semialdehyde. L-Aspartate 4-semialdehyde + Orthophosphate + NADP+ <=> 4-Phospho-L-aspartate + NADPH + H+ (R02291, EC 1.2.1.11). Catalysed by aspartate-semialdehyde dehydrogenase: 127292734.
3. L-Aspartate 4-semialdehyde <=> L-Homoserine. L-Homoserine + NAD+ <=> L-Aspartate 4-semialdehyde + NADH + H+ (R01773, EC 1.1.1.3). Catalysed by bifunctional aspartokinase / homoserine dehydrogenase 1: 127300585. Alternatively: L-Homoserine + NADP+ <=> L-Aspartate 4-semialdehyde + NADPH + H+ (R01775, EC 1.1.1.3). Catalysed by bifunctional aspartokinase / homoserine dehydrogenase 1: 127300585.
4. L-Homoserine <=> O-Succinyl-L-homoserine. Reaction R01777. No gene is listed for this step.
5. O-Succinyl-L-homoserine => L-Cystathionine. O-Succinyl-L-homoserine + L-Cysteine <=> L-Cystathionine + Succinate (R03260, EC 2.5.1.48). Catalysed by cystathionine gamma-synthase: 127332281, 127335962, 127329376.
6. From the product of step 3: L-Homoserine => O-Phospho-L-homoserine. ATP + L-Homoserine <=> ADP + O-Phospho-L-homoserine (R01771, EC 2.7.1.39). Catalysed by homoserine kinase: 127302415, 127331850.
7. O-Phospho-L-homoserine => L-Cystathionine. O-Phospho-L-homoserine + L-Cysteine <=> L-Cystathionine + Orthophosphate (R13363, EC 2.5.1.160). Catalysed by plant cystathionine gamma-synthase: 127332281, 127335962, 127329376.
8. L-Cystathionine => L-Homocysteine. L-Cystathionine + H2O <=> L-Homocysteine + Ammonia + Pyruvate (R01286, EC 4.4.1.13). Catalysed by cysteine-S-conjugate beta-lyase: 127318006.
9. L-Homocysteine => L-Methionine. 5-Methyltetrahydropteroyltri-L-glutamate + L-Homocysteine <=> Tetrahydropteroyltri-L-glutamate + L-Methionine (R04405, EC 2.1.1.14). Catalysed by 5-methyltetrahydropteroyltriglutamate--homocysteine methyltransferase: 127293604, 127298520.

## Ethylene biosynthesis, methionine => ethylene (module M00368, complete in this genome)
1. L-Methionine => S-Adenosyl-L-methionine. Reaction R00177 (127342606, 127327031, 127327149), as in step 1 of module M00034.
2. S-Adenosyl-L-methionine => 1-Aminocyclopropane-1-carboxylate. S-Adenosyl-L-methionine <=> 1-Aminocyclopropane-1-carboxylate + 5'-Methylthioadenosine (R00179, EC 4.4.1.14). Catalysed by 1-aminocyclopropane-1-carboxylate synthase: 127341503, 127331915, 127293061; 1-aminocyclopropane-1-carboxylate synthase 1/2/6: 127336444.
3. 1-Aminocyclopropane-1-carboxylate => Ethylene. 1-Aminocyclopropane-1-carboxylate + Ascorbate + Oxygen <=> Ethylene + Cyanide ion + Dehydroascorbate + CO2 + 2 H2O (R07214, EC 1.14.17.4). Catalysed by aminocyclopropanecarboxylate oxidase: 127294807, 127313274, 127342740, 127301787, 127301789, 127348096, 127348103, 127306000, 127306001.

## Cysteine biosynthesis, serine => cysteine (module M00021, complete in this genome)
1. L-Serine <=> O-Acetyl-L-serine. L-Serine + Acetyl-CoA <=> O-Acetyl-L-serine + CoA (R00586, EC 2.3.1.30). Catalysed by serine O-acetyltransferase: 127297107, 127297164, 127317042, 127343630, 127325883.
2. O-Acetyl-L-serine + Hydrogen sulfide => L-Cysteine. O-Acetyl-L-serine + Hydrogen sulfide <=> L-Cysteine + Acetate (R00897, EC 2.5.1.47). Catalysed by cysteine synthase: 127313204, 127296483, 127341429, 127298498, 127300823, 127307787, 127311269, 127334818; L-3-cyanoalanine synthase/ cysteine synthase: 127297363, 127300391.

## Methionine degradation (module M00035, partly present)
1. L-Methionine => S-Adenosyl-L-methionine. Reaction R00177 (127342606, 127327031, 127327149), as in step 1 of module M00034.
2. S-Adenosyl-L-methionine => S-Adenosyl-L-homocysteine. S-Adenosyl-L-methionine + DNA cytosine <=> S-Adenosyl-L-homocysteine + 5-Methylcytosine in DNA (R04858, EC 2.1.1.37). Catalysed by DNA (cytosine-5)-methyltransferase 1: 127312223, 127312617, 127312632, 127295920, 127296284, 127316310, 127316749, 127317404, 127317563, 127319154, 127319197, 127321970, 127323878, 127325819, 127292378, 127311321; DNA (cytosine-5)-methyltransferase 3: 127348086.
3. S-Adenosyl-L-homocysteine => L-Homocysteine. S-Adenosyl-L-homocysteine + H2O <=> Adenosine + L-Homocysteine (R00192, EC 3.13.2.1). Catalysed by adenosylhomocysteinase: 127308916, 127308951.
4. L-Serine + L-Homocysteine => L-Cystathionine. Reaction R01290. No gene is listed for this step.

## Further reactions
L-Methionine => Methanethiol. L-Methionine + H2O <=> Methanethiol + Ammonia + 2-Oxobutanoate (R00654, EC 4.4.1.11). Catalysed by methionine-gamma-lyase: 127313828, 127306364.
L-Methionine => 4-Methylthio-2-oxobutanoic acid. L-Methionine + Indolepyruvate <=> 4-Methylthio-2-oxobutanoic acid + L-Tryptophan (R12055, EC 2.6.1.-). Catalysed by aromatic aminotransferase: 127341709.
S-Adenosyl-L-methionine => Nicotianamine + 5'-Methylthioadenosine. 3 S-Adenosyl-L-methionine <=> 3 5'-Methylthioadenosine + Nicotianamine (R00075, EC 2.5.1.43). Catalysed by nicotianamine synthase: 127336359, 127295613, 127345328, 127327535, 127305698, 127331413, 127331752, 127334576.
1,2-Dihydroxy-5-(methylthio)pent-1-en-3-one => 3-(Methylthio)propanoate. 1,2-Dihydroxy-5-(methylthio)pent-1-en-3-one + Oxygen <=> 3-(Methylthio)propanoate + Formate + CO (R07363, EC 1.13.11.53). Catalysed by 1,2-dihydroxy-3-keto-5-methylthiopentene dioxygenase: 127293970, 127296825, 127298961, 127299449.
L-Homocysteine => L-Methionine. S-Methyl-L-methionine + L-Homocysteine <=> 2 L-Methionine (R11063, EC 2.1.1.10). Catalysed by homocysteine S-methyltransferase: 127338705, 127296456, 127298744, 127333792.
O-Acetyl-L-homoserine => L-Homocysteine. O-Acetyl-L-homoserine + Thiosulfate + Thioredoxin + H+ <=> L-Homocysteine + Sulfite + Thioredoxin disulfide + Acetate (R02026). Catalysed by cystathionine gamma-synthase: 127332281, 127335962, 127329376.
O-Acetyl-L-homoserine => L-Cystathionine. O-Acetyl-L-homoserine + L-Cysteine <=> L-Cystathionine + Acetate (R03217, EC 2.5.1.48). Catalysed by cystathionine gamma-synthase: 127332281, 127335962, 127329376.
O-Succinyl-L-homoserine => 2-Oxobutanoate. O-Succinyl-L-homoserine + H2O <=> 2-Oxobutanoate + Succinate + Ammonia (R00999, EC 2.5.1.48). Catalysed by cystathionine gamma-synthase: 127332281, 127335962, 127329376.
2-Oxobutanoate <=> (S)-2-Aminobutanoate. (S)-2-Aminobutanoate + 2-Oxoglutarate <=> 2-Oxobutanoate + L-Glutamate (R10991, EC 2.6.1.42). Catalysed by branched-chain amino acid aminotransferase: 127335970, 127296318, 127299051, 127321801, 127308473.
(S)-2-Aminobutanoate => gamma-L-Glutamyl-L-2-aminobutyrate. ATP + L-Glutamate + (S)-2-Aminobutanoate <=> ADP + Orthophosphate + gamma-L-Glutamyl-L-2-aminobutyrate (R10993, EC 6.3.2.2). Catalysed by glutamate---cysteine ligase: 127297539, 127297541, 127345247.
gamma-L-Glutamyl-L-2-aminobutyrate => Ophthalmate. ATP + gamma-L-Glutamyl-L-2-aminobutyrate + Glycine <=> ADP + Orthophosphate + Ophthalmate (R10994, EC 6.3.2.3). Catalysed by glutathione synthase: 127295411, 127319627.
2-Oxobutanoate <=> (S)-2-Aminobutanoate. L-Alanine + 2-Oxobutanoate <=> Pyruvate + (S)-2-Aminobutanoate (R10992, EC 2.6.1.44). Catalysed by alanine-glyoxylate transaminase / (R)-3-amino-2-methylpropionate-pyruvate transaminase: 127296920, 127319278, 127331565.
O-Succinyl-L-homoserine => L-Homocysteine. O-Succinyl-L-homoserine + Hydrogen sulfide <=> L-Homocysteine + Succinate (R01288, EC 2.5.1.48). Catalysed by cystathionine gamma-synthase: 127332281, 127335962, 127329376.
L-Cysteine <=> Pyruvate. L-Cysteine + H2O <=> Hydrogen sulfide + Pyruvate + Ammonia (R00782, EC 4.4.1.13, 4.4.1.28). Catalysed by cysteine-S-conjugate beta-lyase: 127318006; L-cysteine desulfhydrase: 127342598.
3-Sulfino-L-alanine => 3-Sulfinylpyruvate. 3-Sulfino-L-alanine + 2-Oxoglutarate <=> 3-Sulfinylpyruvate + L-Glutamate (R02619, EC 2.6.1.1). Catalysed by aspartate aminotransferase, chloroplastic: 127305154; aspartate aminotransferase, cytoplasmic: 127343967; aspartate aminotransferase, mitochondrial: 127314098, 127321011.
Mercaptopyruvate => 3-Mercaptolactate. 3-Mercaptolactate + NAD+ <=> Mercaptopyruvate + NADH + H+ (R03104, EC 1.1.1.27). Catalysed by L-lactate dehydrogenase: 127317694, 127327204.
Mercaptopyruvate => Pyruvate. Mercaptopyruvate + Thioredoxin <=> Hydrogen sulfide + Pyruvate + Thioredoxin disulfide (R03105, EC 2.8.1.2). Catalysed by thiosulfate/3-mercaptopyruvate sulfurtransferase: 127298730, 127307909.
L-Cysteine <=> Mercaptopyruvate. L-Cysteine + 2-Oxoglutarate <=> Mercaptopyruvate + Glutamate (R00896, EC 2.6.1.1). Catalysed by aspartate aminotransferase, chloroplastic: 127305154; aspartate aminotransferase, cytoplasmic: 127343967; aspartate aminotransferase, mitochondrial: 127314098, 127321011.
L-Cysteate <=> 3-Sulfopyruvate. L-Cysteate + 2-Oxoglutarate <=> 3-Sulfopyruvate + L-Glutamate (R02433, EC 2.6.1.1). Catalysed by aspartate aminotransferase, chloroplastic: 127305154; aspartate aminotransferase, cytoplasmic: 127343967; aspartate aminotransferase, mitochondrial: 127314098, 127321011.
D-Cysteine => Pyruvate. D-Cysteine + H2O <=> Hydrogen sulfide + Ammonia + Pyruvate (R01874, EC 4.4.1.15). Catalysed by D-cysteine desulfhydrase: 127343455, 127343456, 127306016, 127306018, 127293037, 127293040, 127293044.
L-Cystine => Thiocysteine. L-Cystine + H2O <=> Pyruvate + Ammonia + Thiocysteine (R02408, EC 4.4.1.13). Catalysed by cysteine-S-conjugate beta-lyase: 127318006.
O-Phospho-L-serine <=> 3-Phosphonooxypyruvate. O-Phospho-L-serine + 2-Oxoglutarate <=> 3-Phosphonooxypyruvate + L-Glutamate (R04173, EC 2.6.1.52). Catalysed by phosphoserine aminotransferase: 127296789.
3-Phosphonooxypyruvate <=> 3-Phospho-D-glycerate. 3-Phospho-D-glycerate + NAD+ <=> 3-Phosphonooxypyruvate + NADH + H+ (R01513, EC 1.1.1.95). Catalysed by D-3-phosphoglycerate dehydrogenase / 2-oxoglutarate reductase: 127311701, 127336881, 127318467.
O-Phospho-L-serine => L-Cysteine. O-Phospho-L-serine + Hydrogen sulfide <=> L-Cysteine + Orthophosphate (R07274, EC 2.5.1.47). Catalysed by cysteine synthase: 127313204, 127296483, 127341429, 127298498, 127300823, 127307787, 127311269, 127334818.
O-Acetyl-L-serine => S-Sulfo-L-cysteine. O-Acetyl-L-serine + Thiosulfate <=> S-Sulfo-L-cysteine + Acetate (R03132, EC 2.5.1.144). Catalysed by S-sulfo-L-cysteine synthase (O-acetyl-L-serine-dependent): 127344838.
(2R)-3-Sulfolactate <=> 3-Sulfopyruvate. (2R)-3-Sulfolactate + NAD+ <=> 3-Sulfopyruvate + NADH + H+ (R07136, EC 1.1.1.37). Catalysed by malate dehydrogenase: 127335844, 127300519; malate dehydrogenase: 127343139, 127301695, 127326333, 127327740, 127292626.

## Compounds on the reference map, across all species
S-Adenosyl-L-methionine; S-Adenosyl-L-homocysteine; Pyruvate; L-Alanine; L-Aspartate; Glutathione; Sulfate; L-Serine; L-Methionine; Sulfite; L-Cysteine; 2-Oxobutanoate; L-Homocysteine; 5'-Methylthioadenosine; 3-Phospho-D-glycerate; L-Homoserine; Hydrogen sulfide; Methanethiol; L-Aspartate 4-semialdehyde; L-Cystine; L-Cysteate; 3-Sulfino-L-alanine; D-Cysteine; Mercaptopyruvate; O-Acetyl-L-serine; O-Phospho-L-serine; O-Acetyl-L-homoserine; O-Phospho-L-homoserine; O-Succinyl-L-homoserine; S-Adenosylmethioninamine; 4-Methylthio-2-oxobutanoic acid; 1-Aminocyclopropane-1-carboxylate; L-Homocystine; Thiocysteine; Dehydroalanine; L-Cystathionine; (S)-2-Aminobutanoate; L-Methionine S-oxide; 4-Phospho-L-aspartate; 5-Methylthio-D-ribose; N-Formylmethionine; 3-Phosphonooxypyruvate; S-Inosyl-L-homocysteine; S-Ribosyl-L-homocysteine; S-Methyl-5-thio-D-ribose 1-phosphate; S-Methyl-5-thio-D-ribulose 1-phosphate; Nicotianamine; Aminoacyl-L-methionine; S-Glutathionyl-L-cysteine; 3-Sulfinylpyruvate; 3-Sulfopyruvate; 3-Mercaptolactate; S-Sulfo-L-cysteine; Ethylene; 3-(Methylthio)propanoate; Sulfur dioxide; 1-Deoxy-D-xylulose 5-phosphate; HSO3-; (S)-3-Sulfolactate; (2R)-3-Sulfolactate; 1,2-Dihydroxy-5-(methylthio)pent-1-en-3-one; 2,3-Diketo-5-methylthiopentyl-1-phosphate; 2-Hydroxy-3-keto-5-methylthiopentenyl-1-phosphate; N-Acyl-L-homoserine lactone; 5'-S-Methyl-5'-thioinosine; gamma-L-Glutamyl-L-2-aminobutyrate; Ophthalmate; S-Methyl-1-thio-D-xylulose 5-phosphate

## Modules complete in this genome
Cysteine biosynthesis, serine => cysteine (M00021)
Ethylene biosynthesis, methionine => ethylene (M00368)
Methionine salvage pathway (M00034)
Methionine biosynthesis, aspartate => homoserine => methionine (M00017)

## Related pathways
Glycolysis / Gluconeogenesis; Alanine, aspartate and glutamate metabolism; Glycine, serine and threonine metabolism; Valine, leucine and isoleucine biosynthesis; Taurine and hypotaurine metabolism; Glutathione metabolism; Pyruvate metabolism; Propanoate metabolism; Pantothenate and CoA biosynthesis; Terpenoid backbone biosynthesis; Sulfur metabolism
